Pathway: Porphyrin metabolism - Pectobacterium peruviense
KEGG pathway ppeu00860
Organism: Pectobacterium peruviense (Prokaryotes > Bacteria > Enterobacteria > Pectobacterium)
Genes are placed on KEGG's reference pathway by orthology. The organism may not use every step.
Class: Metabolism > Metabolism of cofactors and vitamins

Porphyrins are a group of chemical compounds with the backbone ring structure consisting of four linked pyrrole units. Metal complexes of porphyrins, as well as those of corrinoids with the one-carbon shorter ring structure, play important biological roles. They include iron-containing heme, magnesium-containing chlorophyll, nickel-containing coenzyme F430 and cobalt-containing cobamide (such as vitamin B12 coenzyme) as shown in this map.

Heme biosynthesis, plants and bacteria, glutamate => heme (module M00121, complete in this genome):
1) L-Glutamate => L-Glutamyl-tRNA(Glu). tRNA(Glu) + L-Glutamate + ATP <=> L-Glutamyl-tRNA(Glu) + Diphosphate + AMP (R05578, EC 6.1.1.17). Catalysed by glutamyl-tRNA synthetase: gltX (DUT67_05995).
2) L-Glutamyl-tRNA(Glu) => (S)-4-Amino-5-oxopentanoate. L-Glutamyl-tRNA(Glu) + NADPH + H+ <=> (S)-4-Amino-5-oxopentanoate + tRNA(Glu) + NADP+ (R04109, EC 1.2.1.70). Catalysed by glutamyl-tRNA reductase: hemA (DUT67_10525).
3) (S)-4-Amino-5-oxopentanoate => 5-Aminolevulinate. 5-Aminolevulinate <=> (S)-4-Amino-5-oxopentanoate (R02272, EC 5.4.3.8). Catalysed by glutamate-1-semialdehyde 2,1-aminomutase: hemL (DUT67_05890).
4) 5-Aminolevulinate => Porphobilinogen. 2 5-Aminolevulinate <=> Porphobilinogen + 2 H2O (R00036, EC 4.2.1.24). Catalysed by porphobilinogen synthase: hemB (DUT67_21010).
5) Porphobilinogen => Hydroxymethylbilane. 4 Porphobilinogen + H2O <=> Hydroxymethylbilane + 4 Ammonia (R00084, EC 2.5.1.61). Catalysed by hydroxymethylbilane synthase: hemC (DUT67_01525).
6) Hydroxymethylbilane => Uroporphyrinogen III. Hydroxymethylbilane <=> Uroporphyrinogen III + H2O (R03165, EC 4.2.1.75). Catalysed by uroporphyrinogen-III synthase: hemD (DUT67_01520).
7) Uroporphyrinogen III => Coproporphyrinogen III. Uroporphyrinogen III <=> Coproporphyrinogen III + 4 CO2 (R03197, EC 4.1.1.37). Catalysed by uroporphyrinogen decarboxylase: hemE (DUT67_20795).
8) Coproporphyrinogen III => Protoporphyrinogen IX. Coproporphyrinogen III + Oxygen <=> Protoporphyrinogen IX + 2 CO2 + 2 H2O (R03220, EC 1.3.3.3). Catalysed by coproporphyrinogen III oxidase: hemF (DUT67_17965). Alternatively: Coproporphyrinogen III + 2 S-Adenosyl-L-methionine <=> Protoporphyrinogen IX + 2 CO2 + 2 L-Methionine + 2 5'-Deoxyadenosine (R06895, EC 1.3.98.3). Catalysed by oxygen-independent coproporphyrinogen III oxidase: hemN (DUT67_21875).
9) Protoporphyrinogen IX => Protoporphyrin. Protoporphyrinogen IX + 3 Quinone <=> Protoporphyrin + 3 Hydroquinone (R09489, EC 1.3.5.3). Catalysed by menaquinone-dependent protoporphyrinogen oxidase: hemG (DUT67_20965).
10) Protoporphyrin => Heme. Protoporphyrin + Fe2+ <=> Heme + 2 H+ (R00310, EC 4.98.1.1). Catalysed by protoporphyrin/coproporphyrin ferrochelatase: hemH (DUT67_16355).

Siroheme biosynthesis, glutamyl-tRNA => siroheme (module M00846, complete in this genome):
1) L-Glutamyl-tRNA(Glu) => (S)-4-Amino-5-oxopentanoate. Reaction R04109 (hemA), as in step 2 of module M00121.
2) (S)-4-Amino-5-oxopentanoate => 5-Aminolevulinate. Reaction R02272 (hemL), as in step 3 of module M00121.
3) 5-Aminolevulinate => Porphobilinogen. Reaction R00036 (hemB), as in step 4 of module M00121.
4) Porphobilinogen => Hydroxymethylbilane. Reaction R00084 (hemC), as in step 5 of module M00121.
5) Hydroxymethylbilane => Uroporphyrinogen III. Reaction R03165 (hemD), as in step 6 of module M00121.
6) Uroporphyrinogen III => Precorrin 2. 2 S-Adenosyl-L-methionine + Uroporphyrinogen III <=> 2 S-Adenosyl-L-homocysteine + Precorrin 2 (R03194, EC 2.1.1.107). Catalysed by uroporphyrin-III C-methyltransferase / precorrin-2 dehydrogenase / sirohydrochlorin ferrochelatase: cysG (DUT67_02035), cysG (DUT67_04500); uroporphyrin-III C-methyltransferase: cobA (DUT67_07570); uroporphyrin-III C-methyltransferase: hemX (DUT67_01515).
7) Precorrin 2 => Sirohydrochlorin. Precorrin 2 + NAD+ <=> Sirohydrochlorin + NADH + H+ (R03947, EC 1.3.1.76). Catalysed by uroporphyrin-III C-methyltransferase / precorrin-2 dehydrogenase / sirohydrochlorin ferrochelatase: cysG.
8) Sirohydrochlorin => Siroheme. Siroheme + 2 H+ <=> Fe2+ + Sirohydrochlorin (R02864, EC 4.99.1.4). Catalysed by uroporphyrin-III C-methyltransferase / precorrin-2 dehydrogenase / sirohydrochlorin ferrochelatase: cysG.

Further reactions:
  Cob(II)yrinate a,c diamide => Adenosyl cobyrinate a,c diamide. 2 ATP + 2 Cob(II)yrinate a,c diamide + [Reduced NADPH---hemoprotein reductase] <=> 2 Triphosphate + 2 Adenosyl cobyrinate a,c diamide + [Oxidized NADPH---hemoprotein reductase] (R12184, EC 2.5.1.17). Catalysed by cob(I)alamin adenosyltransferase: cobO (DUT67_11000).
  Coproporphyrin III => Fe-coproporphyrin III. Fe-coproporphyrin III + 2 H+ <=> Coproporphyrin III + Fe2+ (R11329, EC 4.99.1.9). Catalysed by protoporphyrin/coproporphyrin ferrochelatase: hemH.
  Cob(I)yrinate a,c diamide => Adenosyl cobyrinate a,c diamide. Cob(I)yrinate a,c diamide + ATP <=> Adenosyl cobyrinate a,c diamide + Triphosphate (R05220, EC 2.5.1.17). Catalysed by cob(I)alamin adenosyltransferase: cobO.
  Uroporphyrinogen I => Coproporphyrinogen I. Uroporphyrinogen I <=> Coproporphyrinogen I + 4 CO2 (R04972, EC 4.1.1.37). Catalysed by uroporphyrinogen decarboxylase: hemE.
  Fe2+ => Fe3+. Oxygen + 4 Fe2+ + 4 H+ <=> 4 Fe3+ + 2 H2O (R00078, EC 1.16.3.1). Catalysed by bacterioferritin: bfr (DUT67_02275).
  Heme => Heme O. Heme + H2O + trans,trans-Farnesyl diphosphate <=> Heme O + Diphosphate (R07411, EC 2.5.1.141). Catalysed by heme o synthase: cyoE (DUT67_16575).
  Cob(I)alamin => Cobamide coenzyme. ATP + Cob(I)alamin <=> Triphosphate + Cobamide coenzyme (R01492, EC 2.5.1.17). Catalysed by cob(I)alamin adenosyltransferase: cobO.
  Cobinamide => Adenosyl cobinamide. ATP + Cobinamide <=> Triphosphate + Adenosyl cobinamide (R07268, EC 2.5.1.17). Catalysed by cob(I)alamin adenosyltransferase: cobO.

Modules complete in this genome:
  Heme biosynthesis, plants and bacteria, glutamate => heme (M00121)
  Siroheme biosynthesis, glutamyl-tRNA => siroheme (M00846)
